L-threonine biosynthesis in Croceivirga radicis

Class: Amino-acid biosynthesis. Proteins placed by automatic annotation (unreviewed entries).

Sub-pathway: L-threonine from L-aspartate
Step 1 of 5: aspartate kinase (EC 2.7.2.4). Genes: BUL40_03000 (A0A1V6LUB6)
  L-aspartate + ATP = 4-phospho-L-aspartate + ADP [RHEA:23776]
Step 1 of 5: aspartate kinase (EC 2.7.2.4); homoserine dehydrogenase (EC 1.1.1.3). Genes: BUL40_09245 (A0A1V6LRG5), BUL40_04325 (A0A1V6LUX3)
  L-aspartate + ATP = 4-phospho-L-aspartate + ADP [RHEA:23776]
  L-homoserine + NAD(+) = L-aspartate 4-semialdehyde + NADH + H(+) [RHEA:15757]
  L-homoserine + NADP(+) = L-aspartate 4-semialdehyde + NADPH + H(+) [RHEA:15761]
Step 2 of 5: aspartate-semialdehyde dehydrogenase (EC 1.2.1.11). Genes: asd (BUL40_01805, A0A1V6LVV6)
  L-aspartate 4-semialdehyde + phosphate + NADP(+) = 4-phospho-L-aspartate + NADPH + H(+) [RHEA:24284]
Step 4 of 5: homoserine kinase (EC 2.7.1.39). Genes: thrB (BUL40_09240, A0A1V6LRC1)
  L-homoserine + ATP = O-phospho-L-homoserine + ADP + H(+) [RHEA:13985]
Step 5 of 5: threonine synthase (EC 4.2.3.1). Genes: BUL40_09235 (A0A1V6LRM4)
  O-phospho-L-homoserine + H2O = L-threonine + phosphate [RHEA:10840]
